One subsystem of EMBL GEMs Acetobacter ghanensis LMG 23848T, a genome-scale metabolic model of Acetobacter ghanensis LMG 23848T: 4 reactions and 6 genes.
The model file names no subsystems; reactions are grouped by the subsystem or pathway that their identifiers have in BiGG, VMH, KEGG or MetaCyc, so a group may be only a fragment of its pathway.

reaction | equation | compartment | EC | gene rule | PMID
Methylglyoxal synthase | Dihydroxyacetone phosphate → Methylglyoxal + Phosphate | cytosol | 4.2.3.3 | none (spontaneous) | -
Aldose reductase (methylglyoxal) | H+ + Methylglyoxal + Nicotinamide adenine dinucleotide phosphate - reduced → Acetol + Nicotinamide adenine dinucleotide phosphate | cytosol | 1.1.1.- | WP_059022469.1 or WP_059023408.1 or WP_059024432.1 | -
Lactoylglutathione lyase | Reduced glutathione + Methylglyoxal → (R)-S-Lactoylglutathione | cytosol | 4.4.1.5 | WP_059023336.1 | -
Hydroxyacylglutathione hydrolase | H2O + (R)-S-Lactoylglutathione → Reduced glutathione + H+ + D-Lactate | cytosol | 3.1.2.6 | WP_059023155.1 or WP_059023455.1 | -

Genes: WP_059022469.1, WP_059023408.1, WP_059024432.1, WP_059023155.1, WP_059023455.1, WP_059023336.1

Subsystem: Methylglyoxal Metabolism